Osteoclast differentiation - Globicephala melas (long-finned pilot whale)
KEGG pathway gmf04380
Organism: Globicephala melas (long-finned pilot whale) (Eukaryotes > Animals > Mammals > Artiodactyla)
Projected from a reference pathway through KEGG orthologs, so not all of it need apply to this organism.
Class: Organismal Systems > Development and regeneration

[Interactions and regulation (reference wiring, genes placed by orthology)]
* CSF1 activates CSF1R.
* CSF1R indirectly activates GRB2 and PIK3R1 group (PIK3R1, PIK3R3, PIK3R2, PIK3CA, PIK3CB, PIK3CD).
* GRB2 indirectly activates MAPK1/MAPK3.
* PIK3R1 group indirectly activates AKT3/AKT2/AKT1.
* IFNG activates IFNGR1/IFNGR2.
* IFNGR1/IFNGR2 indirectly activates STAT1.
* STAT1 indirectly inhibits TRAF6/TRAF2.
* TRAF6/TRAF2 activates the complex of MAP3K7 + TAB1/TAB2.
* TRAF6/TRAF2 binds LCK/FYN and GAB2.
* TRAF6/TRAF2 indirectly activates RAC1 and MAP3K14.
* LCK/FYN indirectly activates PIK3R1 group.
* MAP3K14 activates CHUK by phosphorylation.
* CHUK activates NFKB2 by phosphorylation.
* NFKB2 induces expression of NFATC1 and IFNB1.
* GAB2 binds PLCG2.
* RAC1 activates NOX1 group (NOX1, CYBA, NCF2, NCF1, NCF4).
* IL1A/IL1B activates IL1R1.
* IL1R1 indirectly activates TRAF6/TRAF2.
* CYLD inhibits TRAF6/TRAF2.
* CYLD binds SQSTM1.
* SQSTM1 binds TRAF6/TRAF2.
* TNF activates TNFRSF1A.
* TNFRSF1A activates TRAF6/TRAF2.
* TGFB1/TGFB2 activates TGFBR1/TGFBR2.
* TNFRSF11B inhibits TNFSF11.
* TNFSF11 activates TNFRSF11A.
* TNFRSF11A activates TRAF6/TRAF2.
* TNFRSF11A indirectly activates BTK/TEC.
* TNFRSF11A indirectly activates FCGR3A/115847507 [FCGR2B] and TYROBP by phosphorylation.
* BTK/TEC activates PLCG2 by phosphorylation.
* BTK/TEC binds BLNK.
* BLNK binds PLCG2.
* FHL2 inhibits TRAF6/TRAF2.
* MAP3K7 indirectly activates MAP2K1, MAP2K6 and MAP2K7 by phosphorylation.
* MAP3K7 activates IKBKB by phosphorylation.
* IKBKB phosphorylates NFKBIA.
* NFKBIA dissociates from NFKB1/RELA.
* NFKB1/RELA induces expression of NFATC1 and IFNB1.
* MAP2K6 activates MAPK11 group (MAPK11, MAPK12, MAPK13, MAPK14) by phosphorylation.
* MAPK11 group activates FOS group (FOS, FOSL1, FOSB, JUN, JUND, JUNB) by phosphorylation.
* FOS group induces expression of NFATC1, IFNB1, CTSK, ACP5, CALCR and ITGB3.
* MAP2K7 activates MAPK9/MAPK10/MAPK8 by phosphorylation.
* MAPK9/MAPK10/MAPK8 activates FOS group by phosphorylation.
* The complex of 132594040 [LILR] + FCGR3A/115847507 [FCGR2B] binds SYK.
* SYK activates BLNK by phosphorylation.
* The complex of 115860715 [TREM2]/115839394 [SIRPA_B1_G] + TYROBP binds SYK.
* Hydrogen peroxide indirectly activates MAPK11 group and MAPK9/MAPK10/MAPK8.
* PPP3CC group (PPP3CC, PPP3CB, PPP3CA, PPP3R1) activates NFATC1 by dephosphorylation.
* NFATC1 induces expression of CTSK, ACP5, CALCR and ITGB3.
* IFNB1 activates IFNAR1/IFNAR2.
* IFNAR1/IFNAR2 binds JAK1/TYK2.
* JAK1/TYK2 activates STAT1/STAT2 by phosphorylation.
* STAT1/STAT2 binds IRF9.
* IRF9 indirectly inhibits FOS.
* SOCS1/SOCS3 binds JAK1/TYK2.
* CAMK4 activates CREB1 by phosphorylation.
* CREB1 induces expression of CTSK, ACP5, CALCR, ITGB3 and FOS.
* PPARG induces expression of FOS.

[Genes]
* PIK3CA (115856680): (RefSeq) phosphatidylinositol 4,5-bisphosphate 3-kinase catalytic subunit alpha isoform [K00922; EC 2.7.1.153]
* PIK3CB (115862047): (RefSeq) phosphatidylinositol 4,5-bisphosphate 3-kinase catalytic subunit beta isoform isoform X1 [K00922; EC 2.7.1.153]
* PIK3CD (115864996): (RefSeq) phosphatidylinositol 4,5-bisphosphate 3-kinase catalytic subunit delta isoform isoform X1 [K00922; EC 2.7.1.153]
* CTSK (115846987): cathepsin K [K01371; EC 3.4.22.38]
* NFKB1 (115846416): nuclear factor NF-kappa-B p105 subunit [K02580]
* PIK3R1 (115846155): (RefSeq) phosphatidylinositol 3-kinase regulatory subunit alpha isoform X1 [K02649]
* PIK3R3 (115860360): (RefSeq) phosphatidylinositol 3-kinase regulatory subunit gamma isoform X1 [K02649]
* PIK3R2 (115865378): (RefSeq) phosphatidylinositol 3-kinase regulatory subunit beta isoform X1 [K02649]
* TNF (115849411): (RefSeq) tumor necrosis factor [K03156]
* TNFRSF1A (115841052): tumor necrosis factor receptor superfamily member 1A [K03158]
* TRAF2 (115842887): TNF receptor-associated factor 2 [K03173; EC 2.3.2.27]
* TRAF6 (115857534): (RefSeq) TNF receptor-associated factor 6 isoform X1 [K03175; EC 2.3.2.27]
* PPP3CC (115840115): serine/threonine-protein phosphatase 2B catalytic subunit [K04348; EC 3.1.3.16]
* PPP3CB (115856381): serine/threonine-protein phosphatase 2B catalytic subunit [K04348; EC 3.1.3.16]
* PPP3CA (115858048): serine/threonine-protein phosphatase 2B catalytic subunit [K04348; EC 3.1.3.16]
* GRB2 (115842619): (RefSeq) growth factor receptor-bound protein 2 isoform X1 [K04364]
* MAP2K1 (115862891): mitogen-activated protein kinase kinase 1 [K04368; EC 2.7.12.2]
* MAPK1 (115841907): mitogen-activated protein kinase 1/3 [K04371; EC 2.7.11.24]
* MAPK3 (115861165): mitogen-activated protein kinase 1/3 [K04371; EC 2.7.11.24]
* FOS (115839720): (RefSeq) protein c-Fos [K04379]
* IL1A (115842454): interleukin 1 alpha [K04383]
* IL1R1 (115843094): interleukin 1 receptor type I [K04386]
* TGFBR2 (115838844): TGF-beta receptor type-2 [K04388; EC 2.7.11.30]
* RAC1 (115846836): (RefSeq) ras-related C3 botulinum toxin substrate 1 [K04392]
* TAB1 (115852779): TAK1-binding protein 1 [K04403]
* TAB2 (115851342): TAK1-binding protein 2 [K04404]
* MAP3K7 (115854857): mitogen-activated protein kinase kinase kinase 7 [K04427; EC 2.7.11.25]
* MAP2K7 (115865138): mitogen-activated protein kinase kinase 7 [K04431; EC 2.7.12.2]
* MAP2K6 (115842766): mitogen-activated protein kinase kinase 6 [K04433; EC 2.7.12.2]
* MAPK9 (115846189): mitogen-activated protein kinase 8/9/10 (c-Jun N-terminal kinase) [K04440; EC 2.7.11.24]
* MAPK10 (115847309): mitogen-activated protein kinase 8/9/10 (c-Jun N-terminal kinase) [K04440; EC 2.7.11.24]
* MAPK8 (115847633): mitogen-activated protein kinase 8/9/10 (c-Jun N-terminal kinase) [K04440; EC 2.7.11.24]
* MAPK11 (115852631): p38 MAP kinase [K04441; EC 2.7.11.24]
* MAPK12 (115852632): p38 MAP kinase [K04441; EC 2.7.11.24]
* MAPK13 (115860778): p38 MAP kinase [K04441; EC 2.7.11.24]
* MAPK14 (115860779): p38 MAP kinase [K04441; EC 2.7.11.24]
* NFATC1 (115859354): nuclear factor of activated T-cells, cytoplasmic 1 [K04446]
* JUN (115860470): transcription factor AP-1 [K04448]
* JUND (115865373): transcription factor jun-D [K04449]
* AKT3 (115859512): RAC serine/threonine-protein kinase [K04456; EC 2.7.11.1]
* AKT2 (115862431): RAC serine/threonine-protein kinase [K04456; EC 2.7.11.1]
* AKT1 (115867161): RAC serine/threonine-protein kinase [K04456; EC 2.7.11.1]
* MAP3K14 (115848310): mitogen-activated protein kinase kinase kinase 14 [K04466; EC 2.7.11.25]
* CHUK (115857890): inhibitor of nuclear factor kappa-B kinase subunit alpha [K04467; EC 2.7.11.10]
* NFKB2 (115857938): nuclear factor of kappa light polypeptide gene enhancer in B-cells 2 [K04469]
* FOSL1 (115840514): fos-like antigen 1 [K04502]
* IL1B (115842455): (RefSeq) interleukin-1 beta [K04519]
* CALCR (115853696): calcitonin receptor [K04576]
* TGFBR1 (115838688): TGF-beta receptor type-1 [K04674; EC 2.7.11.30]
* IFNG (115858733): (RefSeq) interferon gamma [K04687]
* IRF9 (115852145): interferon regulatory factor 9 [K04693]
* SOCS1 (115867577): suppressor of cytokine signaling 1 [K04694]
* SOCS3 (115842686): suppressor of cytokine signaling 3 [K04696]
* NFKBIA (115852219): (RefSeq) NF-kappa-B inhibitor alpha [K04734]
* RELA (115840531): transcription factor p65 [K04735]
* ITPR1 (115859112): inositol 1,4,5-triphosphate receptor type 1 [K04958]
* ITPR2 (115839157): inositol 1,4,5-triphosphate receptor type 2 [K04959]
* CSF1R (115840753): macrophage colony-stimulating factor 1 receptor [K05090; EC 2.7.10.1]
* IFNAR1 (115865777): interferon receptor 1 [K05130]
* IFNAR2 (115865775): interferon receptor 2 [K05131]
* IFNGR1 (115851403): interferon gamma receptor 1 [K05132]
* IFNGR2 (115865779): interferon gamma receptor 2 [K05133]
* TNFRSF11A (115859310): tumor necrosis factor receptor superfamily member 11A [K05147]
* TNFRSF11B (115863182): tumor necrosis factor receptor superfamily member 11B [K05148]
* IFNB1 (115844022): interferon beta [K05415]
* CSF1 (115859705): macrophage colony-stimulating factor 1 [K05453]
* TNFSF11 (115866566): tumor necrosis factor ligand superfamily member 11 [K05473]
* FYN (115866915): (RefSeq) tyrosine-protein kinase Fyn [K05703; EC 2.7.10.2]
* ATP2A2 (115855265): P-type Ca2+ transporter type 2A [K05853; EC 7.2.2.10]
* ATP2A3 (115855943): P-type Ca2+ transporter type 2A [K05853; EC 7.2.2.10]
* ATP2A1 (115861147): P-type Ca2+ transporter type 2A [K05853; EC 7.2.2.10]
* SYK (115840080): spleen tyrosine kinase [K05855; EC 2.7.10.2]
* LCK (115860803): lymphocyte cell-specific protein tyrosine kinase [K05856; EC 2.7.10.2]
* PLCG2 (115856762): (RefSeq) 1-phosphatidylinositol 4,5-bisphosphate phosphodiesterase gamma-2 [K05859; EC 3.1.4.11]
* CAMK4 (115860252): calcium/calmodulin-dependent protein kinase IV [K05869; EC 2.7.11.17]
* CREB1 (115851483): cyclic AMP-responsive element-binding protein 1 [K05870]
* PPP3R1 (115864050): serine/threonine-protein phosphatase 2B regulatory subunit [K06268]
* FCGR3A (132597139): (RefSeq) low affinity immunoglobulin gamma Fc region receptor III-A isoform X1 [K06463]
* ITGB3 (115849108): (RefSeq) integrin beta-3 [K06493]
* 132594040: leukocyte immunoglobulin-like receptor subfamily B member 3 isoform X1 [K06512]
* 115839394: signal-regulatory protein beta-1-like isoform X1 [K06551]
* IKBKB (115840814): inhibitor of nuclear factor kappa-B kinase subunit beta [K07209; EC 2.7.11.10]
* IKBKG (115850280): inhibitor of nuclear factor kappa-B kinase subunit gamma [K07210]
* TEC (115865610): tyrosine-protein kinase Tec [K07364; EC 2.7.10.2]
* BTK (115843941): Bruton agammaglobulinemia tyrosine kinase [K07370; EC 2.7.10.2]
* BLNK (115857829): B-cell linker protein [K07371]
* TYROBP (115862657): TYRO protein tyrosine kinase binding protein [K07992]
* NOX1 (115843974): (RefSeq) LOW QUALITY PROTEIN: NADPH oxidase 1 [K08008]
* CYBA (115848646): (RefSeq) cytochrome b-245 light chain [K08009]
* NCF2 (115848422): (RefSeq) neutrophil cytosol factor 2 isoform X1 [K08010]
* NCF1 (115861289): (RefSeq) neutrophil cytosol factor 1 [K08011]
* NCF4 (115852850): (RefSeq) neutrophil cytosol factor 4 [K08012]
* GAB2 (115841728): GRB2-associated-binding protein 2 [K08091]
* PPARG (132593255): peroxisome proliferator-activated receptor gamma [K08530]
* CYLD (115840297): ubiquitin carboxyl-terminal hydrolase CYLD [K08601; EC 3.4.19.12]
* JUNB (115865297): transcription factor jun-B [K09028]
* FOSB (115862296): protein FosB [K09029]
* SPI1 (115857468): transcription factor PU.1 [K09438]
* MITF (115859082): microphthalmia-associated transcription factor [K09455]
* JAK1 (115858221): Janus kinase 1 [K11217; EC 2.7.10.2]
* TYK2 (115865188): non-receptor tyrosine-protein kinase TYK2 [K11219; EC 2.7.10.2]
* STAT1 (115847682): signal transducer and activator of transcription 1 [K11220]
* STAT2 (115858596): signal transducer and activator of transcription 2 [K11221]
* 115847507: low affinity immunoglobulin gamma Fc region receptor II-like isoform X1 [K12560]
* TGFB1 (115862401): (RefSeq) transforming growth factor beta-1 proprotein isoform X1 [K13375]
* TGFB2 (115859415): (RefSeq) transforming growth factor beta-2 proprotein isoform X1 [K13376]
* 115860715: triggering receptor expressed on myeloid cells 2 [K14378]
* ACP5 (115865236): tartrate-resistant acid phosphatase type 5 [K14379; EC 3.1.3.2]
* FHL2 (115846362): four and a half LIM domains protein 2 [K14380]
* SQSTM1 (115846230): (RefSeq) sequestosome-1 isoform X2 [K14381]
* NFATC2 (115843233): nuclear factor of activated T-cells, cytoplasmic 2 [K17332]
* TMEM64 (115856517): transmembrane protein 64 [K26770]
